A KEGG organism pathway
Organism: Leucobacter rhizosphaerae (Prokaryotes > Bacteria > Actinomycetota > Leucobacter)
Projected from a reference pathway through KEGG orthologs, so not all of it need apply to this organism.

Reaction sequence 1:
1) L-Serine => O-Acetyl-L-serine. L-Serine + Acetyl-CoA <=> O-Acetyl-L-serine + CoA (R00586, EC 2.3.1.30). Catalysed by serine O-acetyltransferase: cysE (MUN76_14720).
2) O-Acetyl-L-serine + Hydrogen sulfide => L-Cysteine. O-Acetyl-L-serine + Hydrogen sulfide <=> L-Cysteine + Acetate (R00897, EC 2.5.1.47). Catalysed by cysteine synthase: cysK (MUN76_11540), cysK (MUN76_14725).

Further reactions:
- L-Homoserine => O-Succinyl-L-homoserine. Succinyl-CoA + L-Homoserine <=> CoA + O-Succinyl-L-homoserine (R01777, EC 2.3.1.46). Catalysed by homoserine O-acetyltransferase/O-succinyltransferase: MUN76_04820.
- Alkanesulfonate => Sulfite. Alkanesulfonate + Reduced FMN + Oxygen <=> Aldehyde + FMN + Sulfite + H2O (R07210, EC 1.14.14.5). Catalysed by FMN reductase: MUN76_10680, MUN76_12580.
- Methanesulfonic acid => Sulfite. Methanesulfonic acid + Reduced FMN + Oxygen <=> FMN + Sulfite + H2O + Formaldehyde (R10206, EC 1.14.14.34, 1.14.14.5). Catalysed by FMN reductase: MUN76_10680, MUN76_12580.

The pathway described above: Sulfur metabolism - Leucobacter rhizosphaerae
KEGG pathway lrp00920
Class: Metabolism > Energy metabolism

Sulfur is an essential element for life and the metabolism of organic sulfur compounds plays an important role in the global sulfur cycle. Sulfur occurs in various oxidation states ranging from +6 in sulfate to -2 in sulfide (H2S). Sulfate reduction can occur in both an energy consuming assimilatory pathway and an energy producing dissimilatory pathway. The assimilatory pathway, which is found in a wide range of organisms, produces reduced sulfur compounds for the biosynthesis of S-containing amino acids and does not lead to direct excretion of sulfide. In the dissimilatory pathway, which is restricted to obligatory anaerobic bacterial and archaeal lineages, sulfate (or sulfur) is the terminal electron acceptor of the respiratory chain producing large quantities of inorganic sulfide. Both pathways start from the activation of sulfate by reaction with ATP to form adenylyl sulfate (APS). In the assimilatory pathway APS is converted to 3'-phosphoadenylyl sulfate (PAPS) and then reduced to sulfite, and sulfite is further reduced to sulfide by the assimilatory sulfite reductase. In the dissimilatory pathway APS is directly reduced to sulfite, and sulfite is further reduced to sulfide by the dissimilatory sulfite reductase. The capacity for oxidation of sulfur is quite widespread among bacteria and archaea, comprising phototrophs and chemolithoautotrophs. The SOX (sulfur-oxidation) system is a well-known sulfur oxidation pathway and is found in both photosynthetic and non-photosynthetic sulfur-oxidizing bacteria. Green sulfur bacteria and purple sulfur bacteria carry out anoxygenic photosynthesis with reduced sulfur compounds such as sulfide and elemental sulfur, as well as thiosulfate (in some species with the SOX system), as the electron donor for photoautotrophic growth. In some chemolithoautotrophic sulfur oxidizers (such as Thiobacillus denitrificans), it has been suggested that dissimilatory sulfur reduction enzymes operate in the reverse direction, forming a sulfur oxidation pathway from sulfite to APS and then to sulfate.

Modules complete in this genome:
- Cysteine biosynthesis, serine => cysteine (M00021)
